Quorum sensing - Maridesulfovibrio salexigens
KEGG pathway dsa02024
Organism: Maridesulfovibrio salexigens (Prokaryotes > Bacteria > Thermodesulfobacteriota > Maridesulfovibrio)
Derived from the reference map by orthology, which does not show that the pathway is active here.
Class: Cellular Processes > Cellular community - prokaryotes

Quorum sensing (QS) is a regulatory system that allows bacteria to share information about cell density and adjust gene expression accordingly. All QS bacteria produce and release chemical signal molecules called autoinducers (AIs) that increase in concentration as a function of cell density. The most commonly studied AIs belong to one of the following three categories: acylated homoserine lactones, also referred to as AI-1, used by Gram-negative bacteria; peptide signals, used by Gram-positive bacteria; and AI-2, used by both Gram-negative and Gram-positive bacteria. QS can be divided into at least 4 steps: production of AIs by the bacterial cell; release of AIs, either actively or passively, into the surrounding environment; recognition of AIs by specific receptors; and leading to changes in gene regulation once they exceed a threshold concentration. The processes controlled by QS include virulence, competence, conjugation, antibiotic production, motility, sporulation, and biofilm formation.

Interactions and regulation (reference wiring, genes placed by orthology)
  Desal_3750 [luxS] is linked to Desal_3298 [luxP] via AI-2.
  Desal_3750 [luxS] is linked to R-THMF (relation type not given).

Genes
  Desal_3750: quorum-sensing autoinducer 2 (AI-2), LuxS [K07173; EC 4.4.1.21]
  Desal_3298: ABC-type sugar transport system, periplasmic component [K10910]
  Desal_3060: Anthranilate synthase [K01657; EC 4.1.3.27]
  Desal_3059: glutamine amidotransferase of anthranilate synthase [K01658; EC 4.1.3.27]
  Desal_3551: glutamate decarboxylase [K01580; EC 4.1.1.15]
  Desal_3550: amino acid permease-associated region [K20265]
  Desal_1709: P-type conjugative transfer ATPase TrbB [K20527; EC 7.4.2.8]
  Desal_1708: Conjugal transfer protein TrbC [K20528]
  Desal_1707: Conjugal transfer TrbD family protein [K20529]
  Desal_1706: CagE TrbE VirB component of type IV transporter system [K20530; EC 7.4.2.8]
  Desal_1705: P-type conjugative transfer protein TrbJ [K20266]
  Desal_1704: P-type conjugative transfer protein TrbL [K07344]
  Desal_1703: Conjugal transfer protein [K20531]
  Desal_1702: P-type conjugative transfer protein TrbG [K20532]
  Desal_1689: conjugation TrbI family protein [K20533]
  Desal_0236: Extracellular ligand-binding receptor [K01999]
  Desal_0618: Extracellular ligand-binding receptor [K01999]
  Desal_1117: Extracellular ligand-binding receptor [K01999]
  Desal_1121: Extracellular ligand-binding receptor [K01999]
  Desal_1546: Extracellular ligand-binding receptor [K01999]
  Desal_2636: Extracellular ligand-binding receptor [K01999]
  Desal_2943: Extracellular ligand-binding receptor [K01999]
  Desal_3148: Extracellular ligand-binding receptor [K01999]
  Desal_3195: Extracellular ligand-binding receptor [K01999]
  Desal_0237: inner-membrane translocator [K01997]
  Desal_1547: inner-membrane translocator [K01997]
  Desal_2944: inner-membrane translocator [K01997]
  Desal_0238: inner-membrane translocator [K01998]
  Desal_1548: inner-membrane translocator [K01998]
  Desal_2945: inner-membrane translocator [K01998]
  Desal_0235: ABC transporter related [K01995]
  Desal_1549: ABC transporter related [K01995]
  Desal_2946: ABC transporter related [K01995]
  Desal_0239: ABC transporter related [K01996]
  Desal_1550: ABC transporter related [K01996]
  Desal_2947: ABC transporter related [K01996]
  Desal_0743: AMP-dependent synthetase and ligase [K01897; EC 6.2.1.3]
  Desal_2464: AMP-dependent synthetase and ligase [K01897; EC 6.2.1.3]
  Desal_3734: transcriptional regulator, Crp/Fnr family [K10914]
  Desal_0655: riboflavin biosynthesis protein RibD [K11752; EC 3.5.4.26, 1.1.1.193]
  Desal_3446: protein of unknown function DUF606 [K09936]
  Desal_2773: extracellular solute-binding protein family 5 [K02035]
  Desal_2969: extracellular solute-binding protein family 5 [K02035]
  Desal_3175: extracellular solute-binding protein family 5 [K02035]
  Desal_0866: binding-protein-dependent transport systems inner membrane component [K02033]
  Desal_2970: binding-protein-dependent transport systems inner membrane component [K02033]
  Desal_3176: binding-protein-dependent transport systems inner membrane component [K02033]
  Desal_0865: binding-protein-dependent transport systems inner membrane component [K02034]
  Desal_2971: binding-protein-dependent transport systems inner membrane component [K02034]
  Desal_3177: binding-protein-dependent transport systems inner membrane component [K02034]
  Desal_2310: oligopeptide/dipeptide ABC transporter, ATPase subunit [K02031]
  Desal_2972: oligopeptide/dipeptide ABC transporter, ATPase subunit [K02031]
  Desal_3178: oligopeptide/dipeptide ABC transporter, ATPase subunit [K02031]
  Desal_2311: oligopeptide/dipeptide ABC transporter, ATPase subunit [K02032]
  Desal_2973: oligopeptide/dipeptide ABC transporter, ATPase subunit [K02032]
  Desal_3179: oligopeptide/dipeptide ABC transporter, ATPase subunit [K02032]
  Desal_1066: 60 kDa inner membrane insertion protein [K03217]
  Desal_1173: preprotein translocase, SecE subunit [K03073]
  Desal_1937: preprotein translocase, SecG subunit [K03075]
  Desal_1205: preprotein translocase, SecY subunit [K03076]
  Desal_1635: preprotein translocase, YajC subunit [K03210]
  Desal_0212: preprotein translocase, SecA subunit [K03070; EC 7.4.2.8]
  Desal_2709: signal recognition particle-docking protein FtsY [K03110]
  Desal_0194: signal recognition particle protein [K03106; EC 3.6.5.4]
  Desal_0521: 4-coumarate--CoA ligase [K01897; EC 6.2.1.3]
  Desal_1361: transcriptional regulator, TrmB [K10914]
  Desal_2211: hypothetical protein [K20276]
  Desal_3732: putative transcriptional regulator, Crp/Fnr family [K10914]

Compounds on the reference map, across all species
Oxygen; Orthophosphate; Sulfate; Succinate semialdehyde; 4-Aminobutanoate; L-Noradrenaline; L-Adrenaline; L-Fucose; N-Butyryl-L-homoserine lactone; N-(3-Oxooctanoyl)homoserine lactone; N-Heptanoylhomoserine lactone; N-(3-Hydroxy-7-cis-tetradecenoyl)homoserine lactone; 2-Heptyl-3-hydroxy-quinolone; AI-2; 3',5'-Cyclic diGMP; CAI-1; N-Acyl-L-homoserine lactone; cis-11-Methyl-2-dodecenoic acid; 2-Heptyl-4(1H)-quinolone; N-(4-Coumaroyl)-L-homoserine lactone; (4S)-4-Hydroxy-5-phosphooxypentane-2,3-dione; N-(3-Hydroxybutanoyl)-L-homoserine lactone; N-Hexanoyl-L-homoserine lactone; N-(3-Oxohexanoyl)-L-homoserine lactone; N-Octanoyl-L-homoserine lactone; N-3-Hydroxyoctanoyl-L-homoserine lactone; N-3-Oxo-dodecanoyl-L-homoserine lactone; cis-2-Dodecenoic acid; AIP-1; CSP; CSP; Blp; SHP2; SHP3; cCF10; iCF10; cAD1; iAD1; ComX pheromone; PhrA pentapeptide; PhrC pentapeptide; PhrE pentapeptide; PhrF pentapeptide; PhrG pentapeptide; PhrH pentapeptide; PhrK pentapeptide; NprX peptide; PapR peptide; AIP-2; AIP-3; AIP-4; AgrD peptide; AgrD1 peptide; GBAP; R-THMF

Related pathways
  Flagellar assembly
